1-deoxy-D-xylulose 5-phosphate biosynthesis in Helicobacter didelphidarum

Class: Metabolic intermediate biosynthesis. Proteins placed by automatic annotation (unreviewed entries).

Sub-pathway: 1-deoxy-D-xylulose 5-phosphate from D-glyceraldehyde 3-phosphate and pyruvate
Step 1 of 1: 1-deoxy-D-xylulose-5-phosphate synthase (EC 2.2.1.7). Genes: dxs (CQA53_04915, A0A3D8ILY4)
  D-glyceraldehyde 3-phosphate + pyruvate + H(+) = 1-deoxy-D-xylulose 5-phosphate + CO2 [RHEA:12605]
